Organism: Rhodnius neglectus. Proteins placed by automatic annotation (unreviewed entries).

Sub-pathway: D-ribose 5-phosphate from beta-D-ribopyranose
Step 2 of 2: ribokinase (EC 2.7.1.15). Genes: A0A0P4VJH2
  D-ribose + ATP = D-ribose 5-phosphate + ADP + H(+) [RHEA:13697]

Pathway: D-ribose degradation (carbohydrate metabolism) in Rhodnius neglectus.
